adenosine deoxyribonucleotides de novo biosynthesis II in Undaria pinnatifida
Subsystem of phaeogem Undaria pinnatifida, a genome-scale metabolic model of Undaria pinnatifida. It holds 3 reactions and 29 genes.

- ADP + a reduced thioredoxin → dADP + an oxidized thioredoxin + H2O in the cytosol. ADP reductase, encoded by (UNPIN0025CG0280) or (UNPIN0675CG0070) or (UNPIN0037CG0160) or (UNPIN0032CG0410) or (UNPIN1489CG0030) or (UNPIN0001CG0560) or (UNPIN0032CG0280) or (UNPIN1254CG0010) or (UNPIN0037CG0160 and UNPIN0032CG0410) or (UNPIN1254CG0010 and UNPIN0675CG0070) or (UNPIN0668CG0030 and UNPIN0658CG0020) or (UNPIN0039CG0040) or (UNPIN2265CG0010).
- ATP + dADP → ADP + dATP in the cytosol. ATP:nucleoside-diphosphate phosphatransferase, encoded by (UNPIN0025CG0280) or (UNPIN0098CG0240) or (UNPIN0675CG0070) or (UNPIN0188CG0270) or (UNPIN0006CG0570) or (UNPIN0001CG0490) or (UNPIN0029CG0330) or (UNPIN0007CG0140) or (UNPIN1489CG0030) or (UNPIN1254CG0010) or (UNPIN0497CG0040 and UNPIN2367CG0020) or (UNPIN1254CG0010 and UNPIN0675CG0070) or (UNPIN1599CG0050) or (UNPIN0043CG0060) or (UNPIN0159CG0240 and UNPIN0848CG0030) or (UNPIN0464CG0120) or (UNPIN0002CG0710) or (UNPIN0604CG0040) or (UNPIN0396CG0050) or (UNPIN2265CG0010) or (UNPIN1599CG0040).
- ADP + a reduced NrdH glutaredoxin-like protein → dADP + an oxidized NrdH glutaredoxin-like protein + H2O in the cytosol. RXN0-747, encoded by (UNPIN0037CG0160 and UNPIN0032CG0410) or (UNPIN1254CG0010 and UNPIN0675CG0070) or (UNPIN0032CG0410) or (UNPIN0675CG0070) or (UNPIN0037CG0160) or (UNPIN0668CG0030 and UNPIN0658CG0020) or (UNPIN0001CG0560) or (UNPIN0039CG0040) or (UNPIN0025CG0280) or (UNPIN0032CG0280).